IMP biosynthesis via de novo pathway in Paraburkholderia lacunae

Class: Purine metabolism. Proteins placed by automatic annotation (unreviewed entries).

Sub-pathway: IMP from 5-formamido-1-(5-phospho-D-ribosyl)imidazole-4-carboxamide
Step 1 of 1: IMP cyclohydrolase (EC 3.5.4.10); phosphoribosylaminoimidazolecarboxamide formyltransferase (EC 2.1.2.3). Genes: purH (DLM46_02145, A0A370NGG9)
  IMP + H2O = 5-formamido-1-(5-phospho-D-ribosyl)imidazole-4-carboxamide [RHEA:18445]
  (6R)-10-formyltetrahydrofolate + 5-amino-1-(5-phospho-beta-D-ribosyl)imidazole-4-carboxamide = 5-formamido-1-(5-phospho-D-ribosyl)imidazole-4-carboxamide + (6S)-5,6,7,8-tetrahydrofolate [RHEA:22192]

Sub-pathway: N(1)-(5-phospho-D-ribosyl)glycinamide from 5-phospho-alpha-D-ribose 1-diphosphate
Step 1 of 2: amidophosphoribosyltransferase (EC 2.4.2.14). Genes: purF (DLM46_24675, A0A370N3L3)
  5-phospho-beta-D-ribosylamine + L-glutamate + diphosphate = 5-phospho-alpha-D-ribose 1-diphosphate + L-glutamine + H2O [RHEA:14905]
Step 2 of 2: phosphoribosylamine--glycine ligase (EC 6.3.4.13). Genes: purD (DLM46_22565, A0A370N490)
  5-phospho-beta-D-ribosylamine + glycine + ATP = N(1)-(5-phospho-beta-D-ribosyl)glycinamide + ADP + phosphate + H(+) [RHEA:17453]

Sub-pathway: N(2)-formyl-N(1)-(5-phospho-D-ribosyl)glycinamide from N(1)-(5-phospho-D-ribosyl)glycinamide (10-formyl THF route)
Step 1 of 1: phosphoribosylglycinamide formyltransferase 1 (EC 2.1.2.2). Genes: purN (DLM46_00890, A0A370NFU6)
  N(1)-(5-phospho-beta-D-ribosyl)glycinamide + (6R)-10-formyltetrahydrofolate = N(2)-formyl-N(1)-(5-phospho-beta-D-ribosyl)glycinamide + (6S)-5,6,7,8-tetrahydrofolate + H(+) [RHEA:15053]

Sub-pathway: N(2)-formyl-N(1)-(5-phospho-D-ribosyl)glycinamide from N(1)-(5-phospho-D-ribosyl)glycinamide (formate route)
Step 1 of 1: phosphoribosylglycinamide formyltransferase 2 (EC 6.3.1.21). Genes: purT (DLM46_22755, A0A370N4B9)
  N(1)-(5-phospho-beta-D-ribosyl)glycinamide + formate + ATP = N(2)-formyl-N(1)-(5-phospho-beta-D-ribosyl)glycinamide + ADP + phosphate + H(+) [RHEA:24829]

Sub-pathway: 5-amino-1-(5-phospho-D-ribosyl)imidazole from N(2)-formyl-N(1)-(5-phospho-D-ribosyl)glycinamide
Step 1 of 2: phosphoribosylformylglycinamidine synthase (EC 6.3.5.3). Genes: purL (DLM46_06500, A0A370NE64)
  N(2)-formyl-N(1)-(5-phospho-beta-D-ribosyl)glycinamide + L-glutamine + ATP + H2O = 2-formamido-N(1)-(5-O-phospho-beta-D-ribosyl)acetamidine + L-glutamate + ADP + phosphate + H(+) [RHEA:17129]
Step 2 of 2: phosphoribosylformylglycinamidine cyclo-ligase (EC 6.3.3.1). Genes: purM (DLM46_22040, A0A370N4V9)
  2-formamido-N(1)-(5-O-phospho-beta-D-ribosyl)acetamidine + ATP = 5-amino-1-(5-phospho-beta-D-ribosyl)imidazole + ADP + phosphate + H(+) [RHEA:23032]

Sub-pathway: 5-amino-1-(5-phospho-D-ribosyl)imidazole-4-carboxylate from 5-amino-1-(5-phospho-D-ribosyl)imidazole (N5-CAIR route)
Step 1 of 2: 5-(carboxyamino)imidazole ribonucleotide synthase (EC 6.3.4.18). Genes: purK (DLM46_01525, A0A370NG31)
  5-amino-1-(5-phospho-beta-D-ribosyl)imidazole + hydrogencarbonate + ATP = 5-carboxyamino-1-(5-phospho-D-ribosyl)imidazole + ADP + phosphate + 2 H(+) [RHEA:19317]
Step 2 of 2: 5-(carboxyamino)imidazole ribonucleotide mutase (EC 5.4.99.18). Genes: purE (DLM46_01530, A0A370NGA0)
  5-carboxyamino-1-(5-phospho-D-ribosyl)imidazole + H(+) = 5-amino-1-(5-phospho-D-ribosyl)imidazole-4-carboxylate [RHEA:13193]

Sub-pathway: 5-amino-1-(5-phospho-D-ribosyl)imidazole-4-carboxamide from 5-amino-1-(5-phospho-D-ribosyl)imidazole-4-carboxylate
Step 1 of 2: phosphoribosylaminoimidazolesuccinocarboxamide synthase (EC 6.3.2.6). Genes: purC (DLM46_01535, A0A370NG54)
  5-amino-1-(5-phospho-D-ribosyl)imidazole-4-carboxylate + L-aspartate + ATP = (2S)-2-[5-amino-1-(5-phospho-beta-D-ribosyl)imidazole-4-carboxamido]succinate + ADP + phosphate + 2 H(+) [RHEA:22628]
Step 2 of 2: adenylosuccinate lyase (EC 4.3.2.2). Genes: DLM46_02260 (A0A370NGI8)
  (2S)-2-[5-amino-1-(5-phospho-beta-D-ribosyl)imidazole-4-carboxamido]succinate = 5-amino-1-(5-phospho-beta-D-ribosyl)imidazole-4-carboxamide + fumarate [RHEA:23920]
  N(6)-(1,2-dicarboxyethyl)-AMP = fumarate + AMP [RHEA:16853]

Sub-pathway: formate from 10-formyl-5,6,7,8-tetrahydrofolate
Step 1 of 1: formyltetrahydrofolate deformylase (EC 3.5.1.10). Genes: purU (DLM46_37350, A0A370MWF5), purU (DLM46_35225, A0A370MX94), purU (DLM46_34140, A0A370MXY3), purU (DLM46_04595, A0A370NF90)
  (6R)-10-formyltetrahydrofolate + H2O = (6S)-5,6,7,8-tetrahydrofolate + formate + H(+) [RHEA:19833]
